Pathway: Flagellar assembly - Moorella thermoacetica ATCC 39073
KEGG pathway mta02040
Organism: Moorella thermoacetica ATCC 39073 (Prokaryotes > Bacteria > Clostridia > Neomoorella)
Projected from a reference pathway through KEGG orthologs, so not all of it need apply to this organism.
Class: Cellular Processes > Cell motility

Genes
- Moth_0770: flagellar hook-basal body complex protein (FliE) [K02408]
- Moth_0771: flagellar M-ring protein FliF [K02409]
- Moth_0772: flagellar motor switch protein FliG [K02410]
- Moth_0773: Flagellar assembly protein FliH [K02411]
- Moth_0774: type III secretion system ATPase, FliI/YscN [K02412; EC 7.4.2.8]
- Moth_0775: Flagellar export FliJ [K02413]
- Moth_0776: Flagellar hook-length control protein [K02414]
- Moth_0783: Flagellar basal body-associated protein FliL [K02415]
- Moth_0804: flagellar motor switch protein FliM [K02416]
- Moth_0784: Flagellar motor switch FliN [K02417]
- Moth_0805: CheC, inhibitor of MCP methylation [K02417]
- Moth_0785: hypothetical protein [K02418]
- Moth_0786: flagellar biosynthetic protein FliP [K02419]
- Moth_0787: flagellar biosynthetic protein FliQ [K02420]
- Moth_0788: flagellar biosynthetic protein FliR [K02421]
- Moth_0790: flagellar biosynthesis protein FlhA [K02400]
- Moth_0789: flagellar biosynthetic protein FlhB [K02401]
- Moth_0768: flagellar basal-body rod protein FlgB [K02387]
- Moth_0769: flagellar basal-body rod protein FlgC [K02388]
- Moth_0777: Flagellar hook capping protein [K02389]
- Moth_0779: conserved hypothetical protein [K02390]
- Moth_0797: conserved hypothetical protein [K02391]
- Moth_0798: conserved hypothetical protein [K02392]
- Moth_0746: Flagellar hook-associated protein [K02396]
- Moth_0747: Flagellin-like protein [K02397]
- Moth_0760: Flagellin-like protein [K02406]
- Moth_0765: Flagellar hook-associated 2-like protein [K02407]
- Moth_0766: flagellar protein FliS [K02422]
- Moth_0459: MotA/TolQ/ExbB proton channel [K02556]
- Moth_0781: MotA/TolQ/ExbB proton channel [K02556]
- Moth_1740: MotA/TolQ/ExbB proton channel [K02556]
- Moth_0458: OmpA/MotB [K02557]
- Moth_0782: OmpA/MotB [K02557]
- Moth_1741: OmpA/MotB [K02557]
- Moth_0744: putative anti-sigma-28 factor, FlgM [K02398]
- Moth_0624: RNA polymerase, sigma 70 subunit, RpoD [K03086]
- Moth_0261: RNA polymerase, sigma 54 subunit, RpoN/SigL [K03092]
- Moth_0794: RNA polymerase, sigma 28 subunit, SigD/FliA/WhiG [K02405]
